Organism: Methanococcus maripaludis S2, genome GCF_000011585.1 (Euryarchaeota); 2 of 12 orthologous groups of one pathway present.

- MenE/FadK, O-succinylbenzoic acid-CoA ligase (COG0318; EC 6.2.1.26): MMP_RS02990 (WP_011170510.1, 549 aa)
  2-succinylbenzoate + ATP + CoA = 2-succinylbenzoyl-CoA + AMP + diphosphate
- FadM, 1,4-dihydroxy-2-naphthoyl-CoA hydrolase (COG0824; EC 3.1.2.28): MMP_RS02995 (WP_011170511.1, 135 aa)
  1,4-dihydroxy-2-naphthoyl-CoA + H2O = 1,4-dihydroxy-2-naphthoate + CoA + H(+)
Not found in this genome: MenF (COG1169), MenD (COG1165), MenH (COG0596), MenC (COG1441), MenB (COG0447), MenA (COG1575), MqnA (COG1427), Add (COG1816), MtnN (COG0775), MqnD (COG2107)

Pathway or system: Menaquinone biosynthesis.
